676745738 targets
Sisymbrium irio, PlantRegMap

Method: promoter motif matches that lie in conserved elements or pass the FunTFBS conservation filter

Targets with a functional binding site (FunTFBS) (56):
676709636, 676709684, 676709918, 676715446, 676715448, 676715576, 676715966, 676717114, 676720994, 676721044, 676722816, 676722818, 676723096, 676724336, 676725850, 676730520, 676731056, 676731336, 676732218, 676732220, 676732478, 676732802, 676733108, 676734724, 676738496,
676739968, 676740092, 676742244, 676743550, 676744666, 676747200, 676752082, 676752900, 676753504, 676758524, 676759744, 676759798, 676761566, 676762572, 676764918, 676765004, 676765464, 676766300, 676769340, 676771986, 676772066, 676774636, 676775196, 676776096, 676780888,
676782030, 676783792, 676786118, 676786120, 676791892, 676792402

Targets with a motif in a conserved element (320):
676708218, 676708950, 676709158, 676711304, 676712748, 676713086, 676713124, 676713134, 676713158, 676713206, 676713288, 676713822, 676713824, 676713998, 676714028, 676714174, 676714206, 676714208, 676714226, 676714698, 676714814, 676714820, 676714930, 676714972, 676714976,
676715020, 676715028, 676715626, 676716494, 676716508, 676716584, 676716708, 676716750, 676717316, 676717412, 676717450, 676717988, 676718160, 676718248, 676718592, 676718960, 676719386, 676719860, 676720490, 676720590, 676720730, 676720756, 676720918, 676720980, 676721362,
676721420, 676721634, 676721994, 676722128, 676723060, 676723424, 676723506, 676723508, 676724178, 676724218, 676724220, 676724234, 676724758, 676725462, 676725532, 676725534, 676725570, 676725626, 676725634, 676725744, 676725786, 676725966, 676725970, 676726158, 676726718,
676726898, 676726986, 676727024, 676727100, 676727144, 676727210, 676727334, 676727350, 676727420, 676727530, 676727532, 676727644, 676727650, 676728270, 676728308, 676728398, 676728400, 676728404, 676728570, 676728738, 676729064, 676729074, 676729176, 676729752, 676729910,
676730024, 676730448, 676730736, 676731172, 676731174, 676731252, 676731254, 676731384, 676731468, 676731806, 676731808, 676732020, 676732064, 676732066, 676732520, 676732572, 676732782, 676733138, 676733160, 676733628, 676734462, 676734678, 676734932, 676735018, 676735052,
676735124, 676735524, 676735526, 676735554, 676735602, 676735620, 676735710, 676735772, 676736916, 676737088, 676737302, 676737462, 676737720, 676738420, 676738662, 676738694, 676738908, 676739396, 676739550, 676739582, 676739846, 676741770, 676742210, 676742450, 676742946,
676743020, 676743272, 676743296, 676743372, 676743778, 676744248, 676744286, 676744958, 676745160, 676745178, 676745244, 676745682, 676745972, 676746060, 676746130, 676746268, 676747118, 676747432, 676748922, 676749298, 676749340, 676750044, 676750658, 676750670, 676750746,
676750804, 676751292, 676751386, 676751542, 676751636, 676751708, 676751820, 676752784, 676752798, 676753308, 676753354, 676753386, 676753436, 676753654, 676753682, 676753842, 676754090, 676754184, 676754274, 676754280, 676754282, 676754370, 676754378, 676754474, 676754864,
676755268, 676755662, 676755664, 676756004, 676756138, 676756698, 676756776, 676756778, 676757324, 676757432, 676757480, 676758154, 676758176, 676758314, 676758482, 676758638, 676759300, 676759342, 676759394, 676759654, 676759732, 676759734, 676759854, 676759856, 676760014,
676760068, 676760246, 676760358, 676760360, 676760560, 676760680, 676761652, 676762706, 676762708, 676762732, 676763666, 676763704, 676764948, 676765106, 676765108, 676765286, 676765358, 676765428, 676765430, 676765646, 676765828, 676765928, 676765954, 676766198, 676766218,
676766356, 676766546, 676766804, 676767820, 676768092, 676771150, 676771152, 676771522, 676771884, 676773088, 676773104, 676773170, 676773246, 676774302, 676774840, 676775208, 676775212, 676776696, 676776970, 676777130, 676780120, 676780122, 676780252, 676780590, 676780764,
676780810, 676780904, 676780922, 676780940, 676781024, 676781302, 676781404, 676781422, 676781452, 676781460, 676781486, 676782712, 676783058, 676783444, 676783658, 676784154, 676784594, 676784664, 676785562, 676786258, 676786360, 676786624, 676787250, 676787866, 676787888,
676787890, 676787894, 676788144, 676788256, 676788948, 676789252, 676789322, 676789628, 676789872, 676789882, 676791054, 676791084, 676791432, 676791614, 676792322, 676792912, 676792916, 676794096, 676794454, 676794968
